EMBL GEMs Leisingera methylohalidivorans DSM 14336 DSM 14336 MB2: 4 hydroxyphenylacetate catabolism
Organism: Leisingera methylohalidivorans DSM 14336 DSM 14336 MB2
7 reactions and 5 genes.
The model file names no subsystems; reactions are grouped by the subsystem or pathway that their identifiers have in BiGG, VMH, KEGG or MetaCyc, so a group may be only a fragment of its pathway.

- Flavin adenine dinucleotide reduced + O2 + 4-Hydroxyphenylacetate -> Flavin adenine dinucleotide oxidized + H2O + 3-4-Dihydroxyphenylacetate in the cytosol. 4 hydroxyphenylacetate 3 monooxygenase FADH2 (EC 1.14.14.9), no gene assigned.
- O2 + 3-4-Dihydroxyphenylacetate -> H+ + 2-Hydroxy-5-carboxymethylmuconate-Semialdehyde in the cytosol. 3 4 dihydroxyphenylacetate 2 3 dioxygenase (EC 1.13.11.15), no gene assigned.
- H2O + Nicotinamide adenine dinucleotide + 2-Hydroxy-5-carboxymethylmuconate-Semialdehyde -> 2 H+ + Nicotinamide adenine dinucleotide - reduced + 5-Carboxymethyl-2-hydroxymuconate in the cytosol. 4 carboxy 2 hydroxymuconate 6 semialdehyde dehydrogenase (EC 1.2.1.60), encoded by WP_024091844.1.
- 5-Carboxymethyl-2-hydroxymuconate -> 5-Carboxy-2-oxohept-3-enedioate in the cytosol. 5 carboxymethyl 2 hydroxymuconate delta isomerase (EC 5.3.3.10), encoded by WP_024091843.1.
- H+ + 5-Carboxy-2-oxohept-3-enedioate -> CO2 + 2-Hydroxyhepta-2-4-dienedioate in the cytosol. 5 carboxy 2 oxohept 3 enedioate decarboxylation, encoded by WP_024088738.1.
- H2O + 2-Hydroxyhepta-2-4-dienedioate -> 4-Hydroxy-2-ketopimelate in the cytosol. 2hh24dd hydratase, encoded by WP_024091848.1.
- 4-Hydroxy-2-ketopimelate -> Pyruvate + Succinic semialdehyde in the cytosol. 4h2kpi Lyase (EC 4.1.2.52), encoded by WP_024091849.1.

Genes: WP_024091848.1, WP_024091849.1, WP_024091844.1, WP_024091843.1, WP_024088738.1